# SNARE interactions in vesicular transport - Boleophthalmus pectinirostris (great blue-spotted mudskipper)
KEGG pathway bpec04130
Organism: Boleophthalmus pectinirostris (great blue-spotted mudskipper) (Eukaryotes > Animals > Fishes > other Teleostei)
Genes are placed on KEGG's reference pathway by orthology. The organism may not use every step.
Class: Genetic Information Processing > Folding, sorting and degradation

Interactions and regulation (reference wiring, genes placed by orthology):
* Key: -> activation, -| inhibition, => induced expression, =| repressed expression, --- binding, -+- dissociation, ..> indirect effect, -/- lost interaction, ... state change.
* vamp2/vamp3/110162168 [VAMP1] -> the complex of 110157311 [SNAP23] + stx1a/stx2b/110164362 [STX1B_2_3]
* vamp4 -> the complex of 110157311 [SNAP23] + stx1a/stx2b/110164362 [STX1B_2_3]
* vamp4 -> the complex of stx16 + stx6 + vti1a/vti1b
* ykt6 -> the complex of vti1a/vti1b + stx8 + 110155058 [STX7]
* bet1l/bet1 -> the complex of sec22ba/sec22bb + gosr2 + stx5a
* sec22ba/sec22bb -> the complex of bnip1b/bnip1 + use1 + stx18

Genes:
* stx1a (110163525): syntaxin 1A [K04560]
* 110164362: syntaxin-3-like [K08486]
* stx2b (110169805): syntaxin-2-like [K08486]
* stx11a (110155536): syntaxin-11-like [K08487]
* 110155058: syntaxin-7-like [K08488]
* stx16 (110171311): syntaxin 16 [K08489]
* stx5a (110158884): syntaxin 5 [K08490]
* stx17 (110171562): syntaxin 17 [K08491]
* stx18 (110154643): syntaxin-18 [K08492]
* vti1a (110154237): vesicle transport through interaction with t-SNAREs 1 [K08493]
* vti1b (110157433): vesicle transport through interaction with t-SNAREs 1 [K08493]
* 110155917: Golgi SNAP receptor complex member 1 [K08495]
* gosr1 (110174282): Golgi SNAP receptor complex member 1 [K08495]
* gosr2 (110169071): Golgi SNAP receptor complex member 2 [K08496]
* bnip1b (110155925): protein transport protein SEC20 [K08497]
* bnip1 (110162391): protein transport protein SEC20 [K08497]
* stx6 (110172281): syntaxin 6 [K08498]
* stx8 (110172654): syntaxin 8 [K08501]
* bet1l (110163785): blocked early in transport 1 [K08504]
* bet1 (110167931): blocked early in transport 1 [K08504]
* use1 (110160208): unconventional SNARE in the endoplasmic reticulum protein 1 [K08507]
* 110157311: synaptosomal-associated protein 23 [K08508]
* snap29 (110153375): synaptosomal-associated protein 29 [K08509]
* 110162168: synaptobrevin-like [K08510]
* vamp4 (110154748): vesicle-associated membrane protein 4 [K08513]
* vamp7 (110153924): vesicle-associated membrane protein 7 [K08515]
* ykt6 (110169807): synaptobrevin homolog YKT6 [K08516]
* sec22ba (110173456): vesicle-trafficking protein SEC22b-like isoform X1 [K08517]
* sec22bb (110174063): vesicle-trafficking protein SEC22b-B isoform X1 [K08517]
* vamp2 (110165144): vesicle-associated membrane protein 2 [K13504]
* vamp3 (110168441): vesicle-associated membrane protein 3-like isoform X1 [K13505]
